Transport, Inner Membrane in Mastigocoleus testarum BC008
Subsystem of EMBL GEMs Mastigocoleus testarum BC008, a genome-scale metabolic model of Mastigocoleus testarum BC008. It holds 94 reactions and 34 genes.
The model file names no subsystems; reactions are grouped by the subsystem or pathway that their identifiers have in BiGG, VMH, KEGG or MetaCyc, so a group may be only a fragment of its pathway.

- 1,2-Diacyl-sn-glycerol (didodecanoyl, n-C12:0) [periplasm] -> 1,2-Diacyl-sn-glycerol (didodecanoyl, n-C12:0) [cytosol]. 1,2 diacylglycerol transport via flipping (periplasm to cytoplasm, n-C12:0), no gene assigned.
- 1,2-Diacyl-sn-glycerol (ditetradecanoyl, n-C14:0) [periplasm] -> 1,2-Diacyl-sn-glycerol (ditetradecanoyl, n-C14:0) [cytosol]. 1,2 diacylglycerol transport via flipping (periplasm to cytoplasm, n-C14:0), no gene assigned.
- 1,2-Diacyl-sn-glycerol (dihexadecanoyl, n-C16:0) [periplasm] -> 1,2-Diacyl-sn-glycerol (dihexadecanoyl, n-C16:0) [cytosol]. 1,2 diacylglycerol transport via flipping (periplasm to cytoplasm, n-C16:0), no gene assigned.
- 1,2-Diacyl-sn-glycerol (dihexadec-9-enoyl, n-C16:1) [periplasm] -> 1,2-Diacyl-sn-glycerol (dihexadec-9-enoyl, n-C16:1) [cytosol]. 1,2 diacylglycerol transport via flipping (periplasm to cytoplasm, n-C16:1), no gene assigned.
- 1,2-Diacyl-sn-glycerol (dioctadecanoyl, n-C18:0) [periplasm] -> 1,2-Diacyl-sn-glycerol (dioctadecanoyl, n-C18:0) [cytosol]. 1,2 diacylglycerol transport via flipping (periplasm to cytoplasm, n-C18:0), no gene assigned.
- 1,2-Diacyl-sn-glycerol (dioctadec-11-enoyl, n-C18:1) [periplasm] -> 1,2-Diacyl-sn-glycerol (dioctadec-11-enoyl, n-C18:1) [cytosol]. 1,2 diacylglycerol transport via flipping (periplasm to cytoplasm, n-C18:1), no gene assigned.
- (R)-Propane-1,2-diol [periplasm] <-> (R)-Propane-1,2-diol [cytosol]. (R)-Propane-1,2-diol facilitated transport (periplasm), no gene assigned.
- 2-tetradec-7-enoyl-sn-glycerol 3-phosphate [periplasm] -> 2-tetradec-7-enoyl-sn-glycerol 3-phosphate [cytosol]. 2-Acyl-sn-glycero-3-phosphatidate (n-C14:1) transporter via facilitated diffusion (periplasm), no gene assigned.
- 2-Acyl-sn-glycero-3-phosphoethanolamine (n-C14:0) [periplasm] -> 2-Acyl-sn-glycero-3-phosphoethanolamine (n-C14:0) [cytosol]. 2-Acyl-sn-glycero-3-phosphoethanolamine (n-C14:0) transporter via facilitated diffusion (periplasm), no gene assigned.
- 2-Acyl-sn-glycero-3-phosphoethanolamine (n-C16:0) [periplasm] -> 2-Acyl-sn-glycero-3-phosphoethanolamine (n-C16:0) [cytosol]. 2-Acyl-sn-glycero-3-phosphoethanolamine (n-C16:0) transporter via facilitated diffusion (periplasm), no gene assigned.
- 2-Acyl-sn-glycero-3-phosphoethanolamine (n-C16:1) [periplasm] -> 2-Acyl-sn-glycero-3-phosphoethanolamine (n-C16:1) [cytosol]. 2-Acyl-sn-glycero-3-phosphoethanolamine (n-C16:1) transporter via facilitated diffusion (periplasm), no gene assigned.
- 2-Acyl-sn-glycero-3-phosphoethanolamine (n-C18:0) [periplasm] -> 2-Acyl-sn-glycero-3-phosphoethanolamine (n-C18:0) [cytosol]. 2-Acyl-sn-glycero-3-phosphoethanolamine (n-C18:0) transporter via facilitated diffusion (periplasm), no gene assigned.
- 2-Acyl-sn-glycero-3-phosphoethanolamine (n-C18:1) [periplasm] -> 2-Acyl-sn-glycero-3-phosphoethanolamine (n-C18:1) [cytosol]. 2-Acyl-sn-glycero-3-phosphoethanolamine (n-C18:1) transporter via facilitated diffusion (periplasm), no gene assigned.
- 2-Acyl-sn-glycero-3-phosphoglycerol (n-C12:0) [periplasm] -> 2-Acyl-sn-glycero-3-phosphoglycerol (n-C12:0) [cytosol]. 2-Acyl-sn-glycero-3-phosphoglycerol (n-C12:0) transporter via facilitated diffusion (periplasm), no gene assigned.
- 2-Acyl-sn-glycero-3-phosphoglycerol (n-C14:1) [periplasm] -> 2-Acyl-sn-glycero-3-phosphoglycerol (n-C14:1) [cytosol]. 2-Acyl-sn-glycero-3-phosphoglycerol (n-C14:1) transporter via facilitated diffusion (periplasm), no gene assigned.
- 2-Acyl-sn-glycero-3-phosphoglycerol (n-C18:1) [periplasm] -> 2-Acyl-sn-glycero-3-phosphoglycerol (n-C18:1) [cytosol]. 2-Acyl-sn-glycero-3-phosphoglycerol (n-C18:1) transporter via facilitated diffusion (periplasm), no gene assigned.
- H+ [periplasm] + 3-Methylbutanoic acid [periplasm] -> H+ [cytosol] + 3-Methylbutanoic acid [cytosol]. H+/Isovalerate symport (periplasm), encoded by WP_027846910.1.
- Sodium [periplasm] + 3-Methylbutanoic acid [periplasm] -> Sodium [cytosol] + 3-Methylbutanoic acid [cytosol]. Na+/Isovalerate symport (periplasm), encoded by WP_027846910.1.
- H+ [periplasm] + 3-Oxoadipate [periplasm] <-> H+ [cytosol] + 3-Oxoadipate [cytosol]. 3OXOADPt LPAREN pp RPAREN, no gene assigned.
- H+ [periplasm] + 4-Hydroxyphenylacetate [periplasm] -> H+ [cytosol] + 4-Hydroxyphenylacetate [cytosol]. 4 hydroxyphenylacetate transport in via proton symport periplasm, encoded by WP_027840422.1.
- Acetate [periplasm] + H+ [periplasm] <-> Acetate [cytosol] + H+ [cytosol]. Acetate reversible transport via proton symport (periplasm), encoded by WP_027846910.1.
- Acetate [periplasm] + Sodium [periplasm] <-> Acetate [cytosol] + Sodium [cytosol]. Na+/Acetate symport (periplasm), encoded by WP_027846910.1.
- ATP [cytosol] + H2O [cytosol] + D-Alanyl-D-alanine [periplasm] -> ADP [cytosol] + D-Alanyl-D-alanine [cytosol] + H+ [cytosol] + Phosphate [cytosol]. D-alanyl-D-alanine (DalaDala) transport via ABC system (periplasm), no gene assigned.
- H+ [periplasm] + Butanol [periplasm] <-> H+ [cytosol] + Butanol [cytosol]. Butanol transport via proton symport (periplasm), no gene assigned.
- Butyrate (n-C4:0) [periplasm] + H+ [periplasm] <-> Butyrate (n-C4:0) [cytosol] + H+ [cytosol]. Butyrate transport via proton symport, reversible (periplasm), encoded by WP_027846910.1.
- Butyrate (n-C4:0) [periplasm] + Sodium [periplasm] -> Butyrate (n-C4:0) [cytosol] + Sodium [cytosol]. Butyrate transport via sodium symport (periplasm), encoded by WP_027846910.1.
- H+ [periplasm] + Benzaldehyde [periplasm] -> H+ [cytosol] + Benzaldehyde [cytosol]. Benzaldehyde transport in via proton symport (periplasm), no gene assigned.
- ATP [cytosol] + H2O [cytosol] + Calcium [periplasm] -> ADP [cytosol] + Calcium [cytosol] + H+ [cytosol] + Phosphate [cytosol]. Calcium transport via ABC system (periplasm) (EC 3.6.3.8), encoded by WP_027844026.1.
- CO2 [periplasm] <-> CO2 [cytosol]. CO2 transporter via diffusion (periplasm), spontaneous (no gene).
- ATP [cytosol] + H2O [cytosol] + Cu2+ [periplasm] -> ADP [cytosol] + Cu2+ [cytosol] + H+ [cytosol] + Phosphate [cytosol]. Copper transport via ABC system (periplasm) (EC 3.6.3.4), encoded by WP_058184136.1.
- D-Alanine [periplasm] + H+ [periplasm] -> D-Alanine [cytosol] + H+ [cytosol]. D-alanine transport in via proton symport (periplasm), no gene assigned.
- Ethanol [periplasm] <-> Ethanol [cytosol]. Ethanol reversible transport via diffusion (periplasm), spontaneous (no gene).
- ATP [cytosol] + Enterochelin [cytosol] + H2O [cytosol] -> ADP [cytosol] + H+ [cytosol] + Phosphate [cytosol] + Enterochelin [periplasm]. Enterochelin transport2 via ABC system periplasm, encoded by WP_036265048.1.
- Formamide [cytosol] <-> Formamide [periplasm]. Formamide transport, no gene assigned.
- D-Gluconate [periplasm] + H+ [periplasm] <-> D-Gluconate [cytosol] + H+ [cytosol]. D-gluconate transport via proton symport, reversible (periplasm), no gene assigned.
- D-Glucuronate [periplasm] + H+ [periplasm] <-> D-Glucuronate [cytosol] + H+ [cytosol]. D-glucuronate transport via proton symport, reversible (periplasm), no gene assigned.
- L-Glutamate [periplasm] + H+ [periplasm] <-> L-Glutamate [cytosol] + H+ [cytosol]. L-glutamate transport via proton symport, reversible (periplasm), encoded by WP_027845724.1 and WP_058183471.1 and WP_082650496.1.
- Phosphate [cytosol] + Glycerol 3-phosphate [periplasm] -> Glycerol 3-phosphate [cytosol] + Phosphate [periplasm]. Glycerol-3-phosphate : phosphate antiporter (periplasm), no gene assigned.
- Glycerol [cytosol] <-> Glycerol [periplasm]. Glycerol transport via channel (periplasm), spontaneous (no gene).
- Guanine [periplasm] <-> Guanine [cytosol]. Guanine transport via diffusion (periplasm), no gene assigned.
- Sodium [periplasm] + Bicarbonate [periplasm] -> Bicarbonate [cytosol] + Sodium [cytosol]. Bicarbonate transport (Na/HCO3 cotransport periplasme), encoded by WP_027846428.1 or WP_036263915.1.
- H2O [periplasm] <-> H2O [cytosol]. H2O transport via diffusion (periplasm), encoded by WP_027846937.1 (can also be spontaneous).
- H2 [periplasm] <-> H2 [cytosol]. Hydrogen transport diffusion (periplasm), spontaneous (no gene).
- H+ [periplasm] + Hexanoate (n-C6:0) [periplasm] <-> H+ [cytosol] + Hexanoate (n-C6:0) [cytosol]. Hexanoate transport via proton symport, reversible (periplasm), no gene assigned.
- 3-(3-hydroxy-phenyl)propionate [periplasm] + H+ [periplasm] <-> 3-(3-hydroxy-phenyl)propionate [cytosol] + H+ [cytosol]. 3-(3-hydroxyphenyl)propionate transport via proton symport, reversible (periplasm), encoded by WP_027842994.1 or WP_027844999.1.
- Hypoxanthine [periplasm] <-> Hypoxanthine [cytosol]. Hypoxanthine transport (periplasm), no gene assigned.
- H+ [periplasm] + L-Isoleucine [periplasm] <-> H+ [cytosol] + L-Isoleucine [cytosol]. L-isoleucine reversible transport via proton symport (periplasm), no gene assigned.
- ATP [cytosol] + H2O [cytosol] + KDO(2)-lipid IV(A) [cytosol] -> ADP [cytosol] + H+ [cytosol] + Phosphate [cytosol] + KDO(2)-lipid IV(A) [periplasm]. KDO(2)-lipid IV A transport via ABC system (periplasm), encoded by WP_027840280.1 or WP_027846883.1 or WP_036265048.1.
- H+ [periplasm] + Melibiose [periplasm] -> H+ [cytosol] + Melibiose [cytosol]. Melibiose transport in via symport (periplasm), encoded by WP_027846306.1.
- Methanol [periplasm] <-> Methanol [cytosol]. Methanol reversible transport via diffusion (periplasm), spontaneous (no gene).
- ATP [cytosol] + H2O [cytosol] + L-Methionine [periplasm] -> ADP [cytosol] + H+ [cytosol] + L-Methionine [cytosol] + Phosphate [cytosol]. L-methionine transport via ABC system (periplasm), encoded by WP_027838875.1 and WP_027845030.1.
- H+ [periplasm] + Mn2+ [periplasm] -> H+ [cytosol] + Mn2+ [cytosol]. Manganese (Mn+2) transport in via proton symport (periplasm), encoded by WP_027845128.1 and WP_027845129.1 and WP_058184436.1.
- ATP [cytosol] + H2O [cytosol] + Methanesulfonate [periplasm] -> ADP [cytosol] + H+ [cytosol] + Methanesulfonate [cytosol] + Phosphate [cytosol]. Methanesulfonate transport via ABC system (periplasm), encoded by WP_027846417.1 and WP_036268436.1 and WP_082650474.1.
- Formate [cytosol] + Oxalate [periplasm] <-> Oxalate [cytosol] + Formate [periplasm]. Oxalate:Formate antiporter (periplasm), encoded by WP_027844997.1.
- ATP [cytosol] + H2O [cytosol] + 1,2-didodecanoyl-sn-glycerol 3-phosphate [cytosol] -> ADP [cytosol] + H+ [cytosol] + Phosphate [cytosol] + 1,2-didodecanoyl-sn-glycerol 3-phosphate [periplasm]. Phosphatidate transport via ABC system (n-C12:0, periplasm), encoded by WP_027840280.1 or WP_027846883.1 or WP_036265048.1.
- ATP [cytosol] + H2O [cytosol] + 1,2-ditetradecanoyl-sn-glycerol 3-phosphate [cytosol] -> ADP [cytosol] + H+ [cytosol] + Phosphate [cytosol] + 1,2-ditetradecanoyl-sn-glycerol 3-phosphate [periplasm]. Phosphatidate transport via ABC system (n-C14:0, periplasm), encoded by WP_027840280.1 or WP_027846883.1 or WP_036265048.1.
- ATP [cytosol] + H2O [cytosol] + 1,2-ditetradec-7-enoyl-sn-glycerol 3-phosphate [cytosol] -> ADP [cytosol] + H+ [cytosol] + Phosphate [cytosol] + 1,2-ditetradec-7-enoyl-sn-glycerol 3-phosphate [periplasm]. Phosphatidate transport via ABC system (n-C14:1, periplasm), encoded by WP_027840280.1 or WP_027846883.1 or WP_036265048.1.
- ATP [cytosol] + H2O [cytosol] + 1,2-dihexadecanoyl-sn-glycerol 3-phosphate [cytosol] -> ADP [cytosol] + H+ [cytosol] + Phosphate [cytosol] + 1,2-dihexadecanoyl-sn-glycerol 3-phosphate [periplasm]. Phosphatidate transport via ABC system (n-C16:0, periplasm), encoded by WP_027840280.1 or WP_027846883.1 or WP_036265048.1.
- ATP [cytosol] + H2O [cytosol] + 1,2-dihexadec-9-enoyl-sn-glycerol 3-phosphate [cytosol] -> ADP [cytosol] + H+ [cytosol] + Phosphate [cytosol] + 1,2-dihexadec-9-enoyl-sn-glycerol 3-phosphate [periplasm]. Phosphatidate transport via ABC system (n-C16:1, periplasm), encoded by WP_027840280.1 or WP_027846883.1 or WP_036265048.1.
- ATP [cytosol] + H2O [cytosol] + 1,2-dioctadecanoyl-sn-glycerol 3-phosphate [cytosol] -> ADP [cytosol] + H+ [cytosol] + Phosphate [cytosol] + 1,2-dioctadecanoyl-sn-glycerol 3-phosphate [periplasm]. Phosphatidate transport via ABC system (n-C18:0, periplasm), encoded by WP_027840280.1 or WP_027846883.1 or WP_036265048.1.
- ATP [cytosol] + H2O [cytosol] + 1,2-dioctadec-11-enoyl-sn-glycerol 3-phosphate [cytosol] -> ADP [cytosol] + H+ [cytosol] + Phosphate [cytosol] + 1,2-dioctadec-11-enoyl-sn-glycerol 3-phosphate [periplasm]. Phosphatidate transport via ABC system (n-C18:1, periplasm), encoded by WP_027840280.1 or WP_027846883.1 or WP_036265048.1.
- ATP [cytosol] + H2O [cytosol] + Phosphatidylethanolamine (didodecanoyl, n-C12:0) [cytosol] -> ADP [cytosol] + H+ [cytosol] + Phosphate [cytosol] + Phosphatidylethanolamine (didodecanoyl, n-C12:0) [periplasm]. Phosphatidylethanolamine transport via ABC system (n-C12:0, periplasm), encoded by WP_027840280.1 or WP_027846883.1 or WP_036265048.1.
- ATP [cytosol] + H2O [cytosol] + Phosphatidylethanolamine (ditetradecanoyl, n-C14:0) [cytosol] -> ADP [cytosol] + H+ [cytosol] + Phosphate [cytosol] + Phosphatidylethanolamine (ditetradecanoyl, n-C14:0) [periplasm]. Phosphatidylethanolamine transport via ABC system (n-C14:0, periplasm), encoded by WP_027840280.1 or WP_027846883.1 or WP_036265048.1.
- ATP [cytosol] + H2O [cytosol] + Phosphatidylethanolamine (dihexadecanoyl, n-C16:0) [cytosol] -> ADP [cytosol] + H+ [cytosol] + Phosphate [cytosol] + Phosphatidylethanolamine (dihexadecanoyl, n-C16:0) [periplasm]. Phosphatidylethanolamine transport via ABC system (n-C16:0, periplasm), encoded by WP_027840280.1 or WP_027846883.1 or WP_036265048.1.
- ATP [cytosol] + H2O [cytosol] + Phosphatidylethanolamine (dihexadec-9enoyl, n-C16:1) [cytosol] -> ADP [cytosol] + H+ [cytosol] + Phosphate [cytosol] + Phosphatidylethanolamine (dihexadec-9enoyl, n-C16:1) [periplasm]. Phosphatidylethanolamine transport via ABC system (n-C16:1, periplasm), encoded by WP_027840280.1 or WP_027846883.1 or WP_036265048.1.
- ATP [cytosol] + H2O [cytosol] + Phosphatidylethanolamine (dioctadecanoyl, n-C18:0) [cytosol] -> ADP [cytosol] + H+ [cytosol] + Phosphate [cytosol] + Phosphatidylethanolamine (dioctadecanoyl, n-C18:0) [periplasm]. Phosphatidylethanolamine transport via ABC system (n-C18:0, periplasm), encoded by WP_027840280.1 or WP_027846883.1 or WP_036265048.1.
- ATP [cytosol] + H2O [cytosol] + Phosphatidylethanolamine (dioctadec-11-enoyl, n-C18:1) [cytosol] -> ADP [cytosol] + H+ [cytosol] + Phosphate [cytosol] + Phosphatidylethanolamine (dioctadec-11-enoyl, n-C18:1) [periplasm]. Phosphatidylethanolamine transport via ABC system (n-C18:1, periplasm), encoded by WP_027840280.1 or WP_027846883.1 or WP_036265048.1.
- ATP [cytosol] + H2O [cytosol] + Phosphatidylglycerol (didodecanoyl, n-C12:0) [cytosol] -> ADP [cytosol] + H+ [cytosol] + Phosphate [cytosol] + Phosphatidylglycerol (didodecanoyl, n-C12:0) [periplasm]. Phosphatidylglycerol transport via ABC system (n-C12:0, periplasm), encoded by WP_027840280.1 or WP_027846883.1 or WP_036265048.1.
- ATP [cytosol] + H2O [cytosol] + Phosphatidylglycerol (ditetradecanoyl, n-C14:0) [cytosol] -> ADP [cytosol] + H+ [cytosol] + Phosphate [cytosol] + Phosphatidylglycerol (ditetradecanoyl, n-C14:0) [periplasm]. Phosphatidylglycerol transport via ABC system (n-C14:0, periplasm), encoded by WP_027840280.1 or WP_027846883.1 or WP_036265048.1.
- ATP [cytosol] + H2O [cytosol] + Phosphatidylglycerol (ditetradec-7-enoyl, n-C14:1) [cytosol] -> ADP [cytosol] + H+ [cytosol] + Phosphate [cytosol] + Phosphatidylglycerol (ditetradec-7-enoyl, n-C14:1) [periplasm]. Phosphatidylglycerol transport via ABC system (n-C14:1, periplasm), encoded by WP_027840280.1 or WP_027846883.1 or WP_036265048.1.
- ATP [cytosol] + H2O [cytosol] + Phosphatidylglycerol (dihexadecanoyl, n-C16:0) [cytosol] -> ADP [cytosol] + H+ [cytosol] + Phosphate [cytosol] + Phosphatidylglycerol (dihexadecanoyl, n-C16:0) [periplasm]. Phosphatidylglycerol transport via ABC system (n-C16:0, periplasm), encoded by WP_027840280.1 or WP_027846883.1 or WP_036265048.1.
- ATP [cytosol] + H2O [cytosol] + Phosphatidylglycerol (dihexadec-9-enoyl, n-C16:1) [cytosol] -> ADP [cytosol] + H+ [cytosol] + Phosphate [cytosol] + Phosphatidylglycerol (dihexadec-9-enoyl, n-C16:1) [periplasm]. Phosphatidylglycerol transport via ABC system (n-C16:1, periplasm), encoded by WP_027840280.1 or WP_027846883.1 or WP_036265048.1.
- ATP [cytosol] + H2O [cytosol] + Phosphatidylglycerol (dioctadecanoyl, n-C18:0) [cytosol] -> ADP [cytosol] + H+ [cytosol] + Phosphate [cytosol] + Phosphatidylglycerol (dioctadecanoyl, n-C18:0) [periplasm]. Phosphatidylglycerol transport via ABC system (n-C18:0, periplasm), encoded by WP_027840280.1 or WP_027846883.1 or WP_036265048.1.
- ATP [cytosol] + H2O [cytosol] + Phosphatidylglycerol (dioctadec-11-enoyl, n-C18:1) [cytosol] -> ADP [cytosol] + H+ [cytosol] + Phosphate [cytosol] + Phosphatidylglycerol (dioctadec-11-enoyl, n-C18:1) [periplasm]. Phosphatidylglycerol transport via ABC system (n-C18:1, periplasm), encoded by WP_027840280.1 or WP_027846883.1 or WP_036265048.1.
- ATP [cytosol] + H2O [cytosol] + Phosphatidylglycerophosphate (dihexadecanoyl, n-C16:0) [cytosol] -> ADP [cytosol] + H+ [cytosol] + Phosphate [cytosol] + Phosphatidylglycerophosphate (dihexadecanoyl, n-C16:0) [periplasm]. Phosphatidylglycerophosphate transport via ABC system (n-C16:0, periplasm), encoded by WP_027840280.1 or WP_027846883.1 or WP_036265048.1.
- ATP [cytosol] + H2O [cytosol] + Phosphatidylglycerophosphate (dihexadec-9-enoyl, n-C16:1) [cytosol] -> ADP [cytosol] + H+ [cytosol] + Phosphate [cytosol] + Phosphatidylglycerophosphate (dihexadec-9-enoyl, n-C16:1) [periplasm]. Phosphatidylglycerophosphate transport via ABC system (n-C16:1, periplasm), encoded by WP_027840280.1 or WP_027846883.1 or WP_036265048.1.
- ATP [cytosol] + H2O [cytosol] + Phosphatidylglycerophosphate (dioctadecanoyl, n-C18:0) [cytosol] -> ADP [cytosol] + H+ [cytosol] + Phosphate [cytosol] + Phosphatidylglycerophosphate (dioctadecanoyl, n-C18:0) [periplasm]. Phosphatidylglycerophosphate transport via ABC system (n-C18:0, periplasm), encoded by WP_027840280.1 or WP_027846883.1 or WP_036265048.1.
- ATP [cytosol] + H2O [cytosol] + Phosphatidylglycerophosphate (dioctadec-11-enoyl, n-C18:1) [cytosol] -> ADP [cytosol] + H+ [cytosol] + Phosphate [cytosol] + Phosphatidylglycerophosphate (dioctadec-11-enoyl, n-C18:1) [periplasm]. Phosphatidylglycerophosphate transport via ABC system (n-C18:1, periplasm), encoded by WP_027840280.1 or WP_027846883.1 or WP_036265048.1.
- H+ [periplasm] + Propionate (n-C3:0) [periplasm] -> H+ [cytosol] + Propionate (n-C3:0) [cytosol]. H+/Propionate symporter (periplasm), encoded by WP_027846910.1.
- Sodium [periplasm] + Propionate (n-C3:0) [periplasm] -> Sodium [cytosol] + Propionate (n-C3:0) [cytosol]. Na+/Propionate symporter (periplasm), encoded by WP_027841692.1 or WP_027846910.1.
- H+ [periplasm] + L-Proline [periplasm] <-> H+ [cytosol] + L-Proline [cytosol]. L-proline reversible transport via proton symport (periplasm), no gene assigned.
- Sodium [periplasm] + L-Proline [periplasm] -> Sodium [cytosol] + L-Proline [cytosol]. Na+/Proline-L symporter (periplasm), encoded by WP_027841692.1.
- H+ [periplasm] + Pyruvate [periplasm] <-> H+ [cytosol] + Pyruvate [cytosol]. Pyruvate reversible transport via proton symport (periplasm), encoded by WP_027846910.1.
- Sodium [periplasm] + Pyruvate [periplasm] -> Sodium [cytosol] + Pyruvate [cytosol]. Pyruvate transport via sodium symport, encoded by WP_027846910.1.
- ATP [cytosol] + H2O [cytosol] + Salmochelin-S4 [cytosol] -> ADP [cytosol] + H+ [cytosol] + Phosphate [cytosol] + Salmochelin-S4 [periplasm]. Salmochelin S4 transport via ABC system periplasm, encoded by WP_036265048.1.
- Spermidine [cytosol] + H+ [periplasm] -> H+ [cytosol] + Spermidine [periplasm]. Spermidine transport out via proton antiport (periplasm), encoded by WP_027846207.1.
- D-tartrate [periplasm] <-> D-tartrate [cytosol]. D Tartrate facilitated transport periplasm, no gene assigned.
- ATP [cytosol] + H2O [cytosol] + Taurine [periplasm] -> ADP [cytosol] + H+ [cytosol] + Phosphate [cytosol] + Taurine [cytosol]. Taurine transport via ABC system (periplasm) (EC 3.6.3.36), encoded by WP_027846417.1 and WP_036268436.1 and WP_082650474.1.
- Toluene [periplasm] <-> Toluene [cytosol]. Toluene transport via diffusion, no gene assigned.
- H+ [periplasm] + L-Tyrosine [periplasm] <-> H+ [cytosol] + L-Tyrosine [cytosol]. L-tyrosine reversible transport via proton symport (periplasm), encoded by WP_036265230.1.
- H+ [periplasm] + 4-Hydroxybenzoate [periplasm] <-> 4-Hydroxybenzoate [cytosol] + H+ [cytosol]. UHBZ1t LPAREN pp RPAREN, no gene assigned.
- H+ [periplasm] + L-Valine [periplasm] <-> H+ [cytosol] + L-Valine [cytosol]. L-valine reversible transport via proton symport (periplasm), no gene assigned.
- H+ [cytosol] + Indole [cytosol] -> H+ [periplasm] + Indole [periplasm]. Indole transport via proton symport, irreversible (periplasm), encoded by WP_027843790.1 or WP_027844857.1 or WP_058183759.1 or (WP_027843789.1 and WP_082650742.1) or (WP_027843789.1 and WP_058184780.1 and WP_082650742.1).
- H+ [periplasm] + Indole [periplasm] <-> H+ [cytosol] + Indole [cytosol]. Indole transport via proton symport, reversible (periplasm), no gene assigned.